Organism: Miscanthus sinensis
Source: MapMan bin assignment (PLAZA 5.0)

Genes assigned to this bin (1):
- Misin01G146100

MapMan bin: External stimuli response > symbiont > symbiosis signalling pathway > symbiosis factor (VAPYRIN)
Identifier: 26.10.1.10
Parent bin: External stimuli response > symbiont > symbiosis signalling pathway
